MapMan bin: Protein modification > peptide maturation > mitochondrion > IMP inner mitochondrial membrane signal peptidase heterodimer > IMP2 component
Species: Cyanidioschyzon merolae
Database: MapMan bin assignment (Mercator4 X4, Ensembl Plants 39)
Identifier: 18.14.2.1.2
Parent bin: Protein modification > peptide maturation > mitochondrion > IMP inner mitochondrial membrane signal peptidase heterodimer

Genes assigned to this bin (2):
- CYME_CMR333C (similar to inner mitochondrial membrane peptidase Imp2p)
- CYME_CMR326C (similar to inner mitochondrial membrane peptidase Imp2p)
